L-threonine degradation via oxydo-reductase pathway in Streptosporangium sandarakinum

Class: Amino-acid degradation. Proteins placed by automatic annotation (unreviewed entries).

Sub-pathway: glycine from L-threonine
Step 1 of 2: L-threonine 3-dehydrogenase (EC 1.1.1.103). Genes: tdh (HDA43_005280, A0A852V3M2)
  L-threonine + NAD(+) = (2S)-2-amino-3-oxobutanoate + NADH + H(+) [RHEA:13161]
Step 2 of 2: glycine C-acetyltransferase (EC 2.3.1.29). Genes: kbl (HDA43_005281, A0A852V4Q6)
  glycine + acetyl-CoA = (2S)-2-amino-3-oxobutanoate + CoA [RHEA:20736]
